MapMan bin: Cell wall organisation > hemicellulose > xylan > biosynthesis > xylosyltransferase activities > xylosyltransferase (IRX9)
Species: Daucus carota
Database: MapMan bin assignment (PLAZA 5.0)
Identifier: 21.2.2.1.3.1
Parent bin: Cell wall organisation > hemicellulose > xylan > biosynthesis > xylosyltransferase activities

Genes assigned to this bin (5):
DCAR_004482 DCAR_004483 DCAR_009285 DCAR_012839 DCAR_014967
